Biotin biosynthesis in Desulfofustis limnaeus PPLL

Genome GCF_023169885.1 (Thermodesulfobacteriota); 6 of 8 orthologous groups present.

- UbiE, Ubiquinone/menaquinone biosynthesis C-methylase UbiE/MenG (COG2226): DPPLL_RS00255 (WP_284152827.1, 223 aa), DPPLL_RS03190 (WP_284153362.1, 235 aa), DPPLL_RS04510 (WP_284153617.1, 232 aa), DPPLL_RS04595 (WP_284153633.1, 207 aa), DPPLL_RS05705 (WP_284153847.1, 228 aa), DPPLL_RS07055 (WP_284154092.1, 240 aa), DPPLL_RS09745 (WP_284154600.1, 267 aa), DPPLL_RS09915 (WP_284151034.1, 270 aa), DPPLL_RS11315 (WP_284151300.1, 232 aa), DPPLL_RS12080 (WP_284151443.1, 248 aa), DPPLL_RS13005 (WP_284151617.1, 196 aa), DPPLL_RS13850 (WP_284151779.1, 199 aa), DPPLL_RS17425 (WP_284152457.1, 483 aa), DPPLL_RS17455 (WP_284152463.1, 205 aa), DPPLL_RS17475 (WP_284152465.1, 307 aa), DPPLL_RS17785 (WP_284152522.1, 252 aa), DPPLL_RS18190 (WP_284152595.1, 261 aa)
- BioF, 7-keto-8-aminopelargonate synthetase (COG0156; EC 2.3.1.47): DPPLL_RS06600 (WP_284154021.1, 370 aa)
- BioA, Adenosylmethionine-8-amino-7-oxononanoate aminotransferase (COG0161; EC 2.6.1.62): DPPLL_RS06585 (WP_284154019.1, 433 aa), DPPLL_RS15125 (WP_284152013.1, 461 aa)
- BioD, Dethiobiotin synthetase (COG0132; EC 6.3.3.3): DPPLL_RS06615 (WP_284154024.1, 243 aa)
- BioB, Biotin synthase (COG0502; EC 2.8.1.6): DPPLL_RS06580 (WP_284154018.1, 331 aa)
- BirA2, Biotin-protein ligase (COG0340; EC 6.3.4.15): DPPLL_RS00540 (WP_284152882.1, 250 aa), DPPLL_RS12050 (WP_284151437.1, 304 aa)
Not found in this genome: CypX (COG2124), BioW (COG1424)
